MapMan bin: DNA damage response > mismatch repair (MMR) > MSH2-x mismatch repair heterodimer components > component MSH3
Species: Coffea canephora
Database: MapMan bin assignment (PLAZA 5.0)
Identifier: 14.7.1.2
Parent bin: DNA damage response > mismatch repair (MMR) > MSH2-x mismatch repair heterodimer components

Genes assigned to this bin (1):
- Cc02_g03080
